Organism: Mycolicibacterium doricum. Proteins placed by automatic annotation (unreviewed entries).

Sub-pathway: AMP from ADP
Step 1 of 1: adenylate kinase (EC 2.7.4.3). Genes: adk (AWC01_16345, A0A1X1SZQ4)
  AMP + ATP = 2 ADP [RHEA:12973]

Sub-pathway: AMP from adenine
Step 1 of 1: adenine phosphoribosyltransferase (EC 2.4.2.7). Genes: apt (AWC01_10775, A0A1X1T7J1)
  AMP + diphosphate = 5-phospho-alpha-D-ribose 1-diphosphate + adenine [RHEA:16609]

Pathway: AMP biosynthesis via salvage pathway (purine metabolism) in Mycolicibacterium doricum.
